Organism: Candidatus Blochmanniella vafra str. BVAF. Proteins placed by automatic annotation (unreviewed entries).

Member: phosphatidylglycerol--prolipoprotein diacylglyceryl transferase (EC 2.5.1.145). Genes: lgt (BVAF_268, E8Q650)
  L-cysteinyl-[prolipoprotein] + a 1,2-diacyl-sn-glycero-3-phospho-(1'-sn-glycerol) = an S-1,2-diacyl-sn-glyceryl-L-cysteinyl-[prolipoprotein] + sn-glycerol 1-phosphate + H(+) [RHEA:56712]

Pathway: lipoprotein biosynthesis (diacylglyceryl transfer) (protein modification) in Candidatus Blochmanniella vafra str. BVAF.
